One subsystem of EMBL GEMs Tetrasphaera jenkinsii Ben 74, a genome-scale metabolic model of Tetrasphaera jenkinsii Ben 74: 4 reactions and 1 gene.
The model file names no subsystems; reactions are grouped by the subsystem or pathway that their identifiers have in BiGG, VMH, KEGG or MetaCyc, so a group may be only a fragment of its pathway.

1. Galactose 1 phosphate uridylyltransferase, EC 2.7.7.64
   Alpha-D-Galactose 1-phosphate + H+ + UTP <-> Diphosphate + UDPgalactose  (cytosol)

2. Raffinose galactohydrolase, EC 3.2.1.22
   H2O + Raffinose -> D-Galactose + Sucrose  (cytosol)
   Genes: WP_048544623.1

3. Beta-glucuronidase (tryptophanyl)
   H2O + Tryptophanyl-beta-D-glucuronide -> D-Glucuronate + H+ + L-Tryptophan  (cytosol)

4. Glucuronosyltransferase (tryptophanyl)
   L-Tryptophan + UDP-D-glucuronate <-> UDP + Tryptophanyl-beta-D-glucuronide  (cytosol)

Subsystem: Galactose metabolism